Organism: Prasinoderma coloniale
Source: MapMan bin assignment (PLAZA 5.0)

N-degron pathways (13):
PRCOL_00001077, PRCOL_00001725, PRCOL_00001936, PRCOL_00001994, PRCOL_00002342, PRCOL_00002395, PRCOL_00002747, PRCOL_00003587, PRCOL_00003961, PRCOL_00004337, PRCOL_00004800, PRCOL_00004928, PRCOL_00006331

Conjugation (51):
PRCOL_00000382, PRCOL_00000682, PRCOL_00000706, PRCOL_00000786, PRCOL_00000857, PRCOL_00000906, PRCOL_00001077, PRCOL_00001340, PRCOL_00001407, PRCOL_00001745, PRCOL_00001807, PRCOL_00001919, PRCOL_00001930, PRCOL_00001951, PRCOL_00002271, PRCOL_00002445, PRCOL_00002563, PRCOL_00002650, PRCOL_00002962, PRCOL_00003278, PRCOL_00003297, PRCOL_00003487, PRCOL_00003509, PRCOL_00003665, PRCOL_00003688,
PRCOL_00003905, PRCOL_00004218, PRCOL_00004228, PRCOL_00004233, PRCOL_00004337, PRCOL_00004490, PRCOL_00004755, PRCOL_00004800, PRCOL_00004875, PRCOL_00004928, PRCOL_00004930, PRCOL_00005121, PRCOL_00005213, PRCOL_00005287, PRCOL_00005347, PRCOL_00005444, PRCOL_00005472, PRCOL_00005814, PRCOL_00005996, PRCOL_00006106, PRCOL_00006356, PRCOL_00006444, PRCOL_00006505, PRCOL_00006815, PRCOL_00006852,
PRCOL_00006914

Deconjugation (25):
PRCOL_00000017, PRCOL_00000114, PRCOL_00000140, PRCOL_00000166, PRCOL_00000359, PRCOL_00000381, PRCOL_00001027, PRCOL_00001709, PRCOL_00001778, PRCOL_00001892, PRCOL_00002023, PRCOL_00002136, PRCOL_00002476, PRCOL_00002547, PRCOL_00003462, PRCOL_00004865, PRCOL_00006114, PRCOL_00006116, PRCOL_00006125, PRCOL_00006206, PRCOL_00006212, PRCOL_00006342, PRCOL_00006780, PRCOL_00006943, PRCOL_00006972

Membrane-associated degradation (19):
PRCOL_00002284 PRCOL_00001027 PRCOL_00003107 PRCOL_00002499 PRCOL_00001292 PRCOL_00001951 PRCOL_00002252 PRCOL_00005684 PRCOL_00000426 PRCOL_00004964 PRCOL_00001630 PRCOL_00000863 PRCOL_00001915 PRCOL_00002904 PRCOL_00000489 PRCOL_00001791 PRCOL_00005657 PRCOL_00000829 PRCOL_00003670

26S (28):
PRCOL_00000075 PRCOL_00000261 PRCOL_00000322 PRCOL_00000410 PRCOL_00000428 PRCOL_00000811 PRCOL_00001451 PRCOL_00001574 PRCOL_00001647 PRCOL_00001675 PRCOL_00001805 PRCOL_00002378 PRCOL_00002590 PRCOL_00003194 PRCOL_00003261 PRCOL_00003399 PRCOL_00003427 PRCOL_00003532 PRCOL_00003717 PRCOL_00005008 PRCOL_00005021 PRCOL_00005265 PRCOL_00005615 PRCOL_00005647 PRCOL_00005855
PRCOL_00006052 PRCOL_00006833 PRCOL_00006942

MapMan bin: Protein homeostasis > ubiquitin-proteasome system
Identifier: 19.2
Parent bin: Protein homeostasis
Child terms with annotated genes: Protein homeostasis > ubiquitin-proteasome system > N-degron pathways (13); Protein homeostasis > ubiquitin-proteasome system > ubiquitin-fold protein conjugation (51); Protein homeostasis > ubiquitin-proteasome system > ubiquitin-fold protein deconjugation (25); Protein homeostasis > ubiquitin-proteasome system > membrane-associated protein degradation (19); Protein homeostasis > ubiquitin-proteasome system > 26S proteasome (28)
